One subsystem of EMBL GEMs Azospirillum halopraeferens DSM 3675, a genome-scale metabolic model of Azospirillum halopraeferens DSM 3675: 8 reactions and 11 genes.
The model file names no subsystems; reactions are grouped by the subsystem or pathway that their identifiers have in BiGG, VMH, KEGG or MetaCyc, so a group may be only a fragment of its pathway.

1. 2-dehydro-3-deoxy-phosphogluconate aldolase, EC 4.1.2.55
   2-Dehydro-3-deoxy-D-gluconate 6-phosphate => Glyceraldehyde 3-phosphate + Pyruvate  (cytosol)
   Genes: WP_035692298.1

2. Transaldolase, EC 2.2.1.2
   Glyceraldehyde 3-phosphate + Sedoheptulose 7-phosphate <=> D-Erythrose 4-phosphate + D-Fructose 6-phosphate  (cytosol)
   Genes: WP_029011038.1

3. Sedoheptulose 1,7-bisphosphate D-glyceraldehyde-3-phosphate-lyase, EC 4.1.2.13
   Sedoheptulose 1,7-bisphosphate <=> Dihydroxyacetone phosphate + D-Erythrose 4-phosphate  (cytosol)
   Genes: WP_029010133.1

4. Transketolase, EC 2.2.1.1
   D-Erythrose 4-phosphate + D-Xylulose 5-phosphate <=> D-Fructose 6-phosphate + Glyceraldehyde 3-phosphate  (cytosol)
   Genes: WP_029010365.1 or WP_051341146.1 or (WP_029008347.1 and WP_029008348.1)

5. Transketolase, EC 2.2.1.1
   Alpha-D-Ribose 5-phosphate + D-Xylulose 5-phosphate <=> Glyceraldehyde 3-phosphate + Sedoheptulose 7-phosphate  (cytosol)
   Genes: WP_029010365.1 or WP_051341146.1 or (WP_029008347.1 and WP_029008348.1)

6. Phosphofructokinase (s7p), EC 2.7.1.11
   ATP + Sedoheptulose 7-phosphate => ADP + H+ + Sedoheptulose 1,7-bisphosphate  (cytosol)
   Genes: WP_029008835.1

7. Ribose-5-phosphate isomerase, EC 5.3.1.6
   Alpha-D-Ribose 5-phosphate <=> D-Ribulose 5-phosphate  (cytosol)
   Genes: WP_029006709.1

8. Ribulose 5-phosphate 3-epimerase, EC 5.1.3.1
   D-Ribulose 5-phosphate <=> D-Xylulose 5-phosphate  (cytosol)
   Genes: WP_029010347.1 or WP_029010481.1

Genes: WP_035692298.1, WP_029010133.1, WP_029008835.1, WP_029010347.1, WP_029010481.1, WP_029006709.1, WP_029011038.1, WP_029010365.1, WP_051341146.1, WP_029008347.1, WP_029008348.1

Subsystem: Pentose phosphate pathway